Protein sumoylation in Maylandia zebra

Class: Protein modification. Proteins placed by automatic annotation (unreviewed entries).

Other members. Genes: ENSMZEG00005005832.1 (A0A3P9BCI4), ENSMZEG00005006709.1 (A0A3P9BG43), ENSMZEG00005010033.1 (A0A3P9BTR9), ENSMZEG00005012429.1 (A0A3P9C365), ENSMZEG00005018453.1 (A0A3P9CRK4), ENSMZEG00005021311.1 (A0A3P9D3J5), ENSMZEG00005022706.1 (A0A3P9D7D7)
